5-phospho-alpha-D-ribose 1-diphosphate biosynthesis in Dorea phocaeensis

Class: Metabolic intermediate biosynthesis. Proteins placed by automatic annotation (unreviewed entries).

Member: phosphopentomutase (EC 5.4.2.7). Genes: deoB (G5A66_02110, A0A850HG51)
  alpha-D-ribose 1-phosphate = D-ribose 5-phosphate [RHEA:18793]
  2-deoxy-alpha-D-ribose 1-phosphate = 2-deoxy-D-ribose 5-phosphate [RHEA:27658]
